16bestgem Fragilariopsis cylindrus: mixed acid fermentation
Organism: Fragilariopsis cylindrus
11 reactions and 56 genes.

1. acetate kinase (ACETATEKIN-RXN)
   ATP + acetate <=> ADP + acetyl phosphate  (cytosol)
   Genes: (FRACYDRAFT_264906) or (FRACYDRAFT_232978)

2. phosphate acetyltransferase (PHOSACETYLTRANS-RXN)
   phosphate + acetyl-CoA <=> acetyl phosphate + CoA  (cytosol)
   Genes: FRACYDRAFT_188787

3. Ethanol:NAD+ oxidoreductase (ALCOHOL-DEHYDROG-RXN)
   ethanol + NAD+ <=> acetaldehyde + NADH + H+  (cytosol)
   Genes: (FRACYDRAFT_206538 and FRACYDRAFT_268209) or (FRACYDRAFT_224189 and FRACYDRAFT_141781) or (FRACYDRAFT_277191 and FRACYDRAFT_146601) or (FRACYDRAFT_142959) or (FRACYDRAFT_160914) or (FRACYDRAFT_277191) or (FRACYDRAFT_146601) or (FRACYDRAFT_206538) or (FRACYDRAFT_208777) or (FRACYDRAFT_250885)

4. (R)-Lactate:NAD+ oxidoreductase (DLACTDEHYDROGNAD-RXN)
   (R)-lactate + NAD+ <=> pyruvate + NADH + H+  (cytosol)
   Genes: (FRACYDRAFT_194752) or (FRACYDRAFT_207636) or (FRACYDRAFT_207885) or (FRACYDRAFT_188424) or (FRACYDRAFT_207550)

5. fumarase precursor (FUMHYDR-RXN)
   (S)-malate <=> fumarate + H2O  (cytosol)
   Genes: (FRACYDRAFT_209986) or (FRACYDRAFT_180252) or (FRACYDRAFT_208253) or (FRACYDRAFT_184776)

6. putative succinate dehydrogenase/fumarate reductase iron-sulfur protein (R601-RXN)
   a menaquinol + fumarate <=> a menaquinone + succinate  (cytosol)
   Genes: (FRACYDRAFT_227880 and FRACYDRAFT_287448) or (FRACYDRAFT_173934) or (FRACYDRAFT_271472) or (FRACYDRAFT_237199) or (FRACYDRAFT_196661)

7. isocitrate dehydrogenase, NADP-dependent (ISOCITDEH-RXN)
   D-threo-isocitrate + NADP+ <=> 2-oxoglutarate + CO2 + NADPH  (cytosol)
   Genes: (FRACYDRAFT_168262) or (FRACYDRAFT_277597)

8. malate dehydrogenase (MALATE-DEH-RXN)
   (S)-malate + NAD+ <=> oxaloacetate + NADH + H+  (cytosol)
   Genes: (FRACYDRAFT_275301 and FRACYDRAFT_287426) or (FRACYDRAFT_195398) or (FRACYDRAFT_239491) or (FRACYDRAFT_291625) or (FRACYDRAFT_287428) or (FRACYDRAFT_245629)

9. condensing enzyme (CITSYN-RXN)
   acetyl-CoA + H2O + oxaloacetate => citrate + CoA + H+  (cytosol)
   Genes: (FRACYDRAFT_224559) or (FRACYDRAFT_273692)

10. PEP carboxylase (PEPCARBOX-RXN)
   phosphoenolpyruvate + hydrogencarbonate => phosphate + oxaloacetate  (cytosol)
   Genes: (FRACYDRAFT_179201) or (FRACYDRAFT_241035 and FRACYDRAFT_259279 and FRACYDRAFT_229638 and FRACYDRAFT_255936) or (FRACYDRAFT_241035 and FRACYDRAFT_229638) or (FRACYDRAFT_259279 and FRACYDRAFT_255936)

11. pyruvate kinase (PEPDEPHOS-RXN)
   H+ + phosphoenolpyruvate + ADP => pyruvate + ATP  (cytosol)
   Genes: (FRACYDRAFT_206063 and FRACYDRAFT_274784) or (FRACYDRAFT_228971 and FRACYDRAFT_225883 and FRACYDRAFT_291567) or (FRACYDRAFT_229379) or (FRACYDRAFT_224993 and FRACYDRAFT_242838) or (FRACYDRAFT_268748 and FRACYDRAFT_182289) or (FRACYDRAFT_260072) or (FRACYDRAFT_224993 and FRACYDRAFT_242838 and FRACYDRAFT_260072) or (FRACYDRAFT_206063) or (FRACYDRAFT_274784) or (FRACYDRAFT_179801)

Genes: FRACYDRAFT_264906, FRACYDRAFT_232978, FRACYDRAFT_206538, FRACYDRAFT_268209, FRACYDRAFT_224189, FRACYDRAFT_141781, FRACYDRAFT_277191, FRACYDRAFT_146601, FRACYDRAFT_142959, FRACYDRAFT_160914, FRACYDRAFT_208777, FRACYDRAFT_250885, FRACYDRAFT_224559, FRACYDRAFT_273692, FRACYDRAFT_194752, FRACYDRAFT_207636, FRACYDRAFT_207885, FRACYDRAFT_188424, FRACYDRAFT_207550, FRACYDRAFT_209986, FRACYDRAFT_180252, FRACYDRAFT_208253, FRACYDRAFT_184776, FRACYDRAFT_168262, FRACYDRAFT_277597, FRACYDRAFT_275301, FRACYDRAFT_287426, FRACYDRAFT_195398, FRACYDRAFT_239491, FRACYDRAFT_291625, FRACYDRAFT_287428, FRACYDRAFT_245629, FRACYDRAFT_179201, FRACYDRAFT_241035, FRACYDRAFT_259279, FRACYDRAFT_229638, FRACYDRAFT_255936, FRACYDRAFT_206063, FRACYDRAFT_274784, FRACYDRAFT_228971, FRACYDRAFT_225883, FRACYDRAFT_291567, FRACYDRAFT_229379, FRACYDRAFT_224993, FRACYDRAFT_242838, FRACYDRAFT_268748, FRACYDRAFT_182289, FRACYDRAFT_260072, FRACYDRAFT_179801, FRACYDRAFT_188787, FRACYDRAFT_227880, FRACYDRAFT_287448, FRACYDRAFT_173934, FRACYDRAFT_271472, FRACYDRAFT_237199, FRACYDRAFT_196661